Valine, leucine and isoleucine degradation in Congzhengia minquanensis
Subsystem of 2763657.3 (emmamglass/ProbioticsAndWomensHealth), a genome-scale metabolic model of Congzhengia minquanensis. It holds 8 reactions and 4 genes.
The model file names no subsystems; reactions are grouped by the subsystem or pathway that their identifiers have in BiGG, VMH, KEGG or MetaCyc, so a group may be only a fragment of its pathway.
Identifiers like ctc:CTC_01738 are KEGG genes, often of other species, which seem to stand in for this genome's matching genes.

reaction | equation | compartment | EC | gene rule | PMID
Valine Transaminase | L-Valine + 2-Oxoglutarate <-> L-Glutamate + 3-Methyl-2-oxobutanoate | cytosol | 2.6.1.42, 2.6.1.6 | ctc:CTC_01738 or cthd:CDO33_06695 | -
Isoleucine Transaminase | L-Isoleucine + 2-Oxoglutarate <-> 3MOP + L-Glutamate | cytosol | 2.6.1.42 | ctc:CTC_01738 or cthd:CDO33_06695 | -
BRANCHED-CHAINAMINOTRANSFERLEU-RXN | L-Leucine + 2-Oxoglutarate <-> 4MOP + L-Glutamate | cytosol | 2.6.1.42, 2.6.1.6, 2.6.1.67 | ctc:CTC_01738 or cthd:CDO33_06695 | -
3-methyl-2-oxobutanoate dehydrogenase, 4-Methyl-2-oxopentanoate transforming | TPP + H+ + 4MOP <-> 3-Methyl-1-hydroxybutyl-TPP + CO2 | cytosol | 1.2.4.4 | sta:STHERM_c19760 | -
3-methyl-2-oxobutanoate dehydrogenase, 3-Methyl-2-oxopentanoate transforming | TPP + H+ + 3MOP <-> 2-Methyl-1-hydroxybutyl-TPP + CO2 | cytosol | 1.2.4.4 | sta:STHERM_c19760 | -
3-methyl-2-oxobutanoate dehydrogenase | TPP + H+ + 3-Methyl-2-oxobutanoate <-> CO2 + 2-Methyl-1-hydroxypropyl-TPP | cytosol | 1.2.4.4 | sta:STHERM_c19760 | -
3-methyl-2-oxobutanoate dehydrogenase, 2-Methyl-1-hydroxypropyl-ThPP transforming | 2-Methyl-1-hydroxypropyl-TPP + Lipoamide <-> TPP + S-(2-Methylpropionyl)-dihydrolipoamide | cytosol | 1.2.4.4 | sta:STHERM_c19760 | -
Isovaleryl-Coa Dehydrogenase | Isovaleryl-CoA + FAD <-> Dimethylacryloyl-CoA + FADH2 | cytosol | 1.3.8.4, 1.3.99.10, 1.3.99.3 | dml:Dmul_11600 | -

Genes: ctc:CTC_01738, cthd:CDO33_06695, sta:STHERM_c19760, dml:Dmul_11600